Organism: Methylovulum psychrotolerans. Proteins placed by automatic annotation (unreviewed entries).

Sub-pathway: D-glycero-alpha-D-manno-heptose 7-phosphate and D-glycero-beta-D-manno-heptose 7-phosphate from sedoheptulose 7-phosphate
Step 1 of 1: D-sedoheptulose-7-phosphate isomerase (EC 5.3.1.28). Genes: gmhA (AADEFJLK_04117, A0A2S5CH13)
  2 D-sedoheptulose 7-phosphate = D-glycero-alpha-D-manno-heptose 7-phosphate + D-glycero-beta-D-manno-heptose 7-phosphate [RHEA:27489]

Pathway: D-glycero-D-manno-heptose 7-phosphate biosynthesis (carbohydrate biosynthesis) in Methylovulum psychrotolerans.
